One subsystem of EMBL GEMs Cellulosilyticum ruminicola JCM 14822, a genome-scale metabolic model of Cellulosilyticum ruminicola JCM 14822: 4 reactions and 3 genes.
The model file names no subsystems; reactions are grouped by the subsystem or pathway that their identifiers have in BiGG, VMH, KEGG or MetaCyc, so a group may be only a fragment of its pathway.

1. Nicotinate-mononucleotide adenylyltransferase, EC 6.3.5.1
   ATP + Deamino-NAD+ + L-Glutamine + H2O -> AMP + L-Glutamate + H+ + NAD+ + Diphosphate  (cytosol)
   Genes: WP_054740291.1 or WP_054741388.1

2. Nicotinamide ribonucleotide phosphohydrolase, EC 3.1.3.5
   H2O + NMN -> Phosphate + N Ribosylnicotinamide C11H15N2O5  (cytosol)
   Genes: WP_054743906.1

3. Nicotinate D-ribonucleotide synthase (ATP), EC 2.7.1.173
   ATP + Nicotinate D-ribonucleoside -> ADP + H+ + Nicotinate D-ribonucleotide  (cytosol)

4. 5'-nucleotidase, EC 3.1.3.5
   H2O + Nicotinate D-ribonucleotide -> Phosphate + Nicotinate D-ribonucleoside  (cytosol)
   Genes: WP_054743906.1

Subsystem: NAD Metabolism